Organism: Arabidopsis thaliana
Source: MapMan bin assignment (PLAZA 5.0)

Genes assigned to this bin (2):
- GYRB1 (DNA gyrase subunit B)
- GYRB2 (DNA GYRASE B2)

MapMan bin: Cell cycle organisation > organellar DNA replication > DNA gyrase complex > subunit B
Identifier: 13.5.3.2
Parent bin: Cell cycle organisation > organellar DNA replication > DNA gyrase complex
